7,8-dihydroneopterin triphosphate biosynthesis in Pontibacillus chungwhensis BH030062

Class: Cofactor biosynthesis. Proteins placed by automatic annotation (unreviewed entries).

Sub-pathway: 7,8-dihydroneopterin triphosphate from GTP
Step 1 of 1: GTP cyclohydrolase I (EC 3.5.4.16). Genes: folE2 (N780_11560, A0A0A2VH81)
  GTP + H2O = 7,8-dihydroneopterin 3'-triphosphate + formate + H(+) [RHEA:17473]
